Organism: Oceanobacillus piezotolerans. Proteins placed by automatic annotation (unreviewed entries).

Sub-pathway: L-serine from 3-phospho-D-glycerate
Step 1 of 3: phosphoglycerate dehydrogenase (EC 1.1.1.95); 2-oxoglutarate reductase (EC 1.1.1.399). Genes: D8M04_06090 (A0A498DDM9)
  (2R)-3-phosphoglycerate + NAD(+) = 3-phosphooxypyruvate + NADH + H(+) [RHEA:12641]
  (R)-2-hydroxyglutarate + NAD(+) = 2-oxoglutarate + NADH + H(+) [RHEA:49612]

Pathway: L-serine biosynthesis (amino-acid biosynthesis) in Oceanobacillus piezotolerans.
